# Cytoskeleton organisation > microfilament network > actin polymerisation > Arp2/3 actin polymerization initiation complex > component ArpC3

Organism: Helianthus annuus
Source: MapMan bin assignment (PLAZA 5.0)

Genes assigned to this bin (1):
- HanXRQChr06g0180531

Identifier: 20.2.2.1.5
Parent bin: Cytoskeleton organisation > microfilament network > actin polymerisation > Arp2/3 actin polymerization initiation complex
